AGORA2 Megasphaera massiliensis NP3: Lipopolysaccharide biosynthesis
Organism: Megasphaera massiliensis NP3
30 reactions and 15 genes.
Reactions are grouped by the subsystem they have in other AGORA2 strains.

- D-Arabinose 5-phosphate + H2O + Phosphoenolpyruvate <=> 3-Deoxy-D-manno-octulosonate 8-phosphate + phosphate in the cytoplasm. 3-deoxy-D-manno-octulosonic-acid 8-phosphate synthease, reversible (EC 2.5.1.55), encoded by TX77_RS09110. MetaNetX MNXR3176.
- H2O + 3-Deoxy-D-manno-octulosonate 8-phosphate => 3-Deoxy-D-manno-2-octulosonate + phosphate in the cytoplasm. 3-deoxy-manno-octulosonate-8-phosphatase (EC 3.1.3.45), encoded by TX77_RS09100. MetaNetX MNXR3175.
- CTP + 3-Deoxy-D-manno-2-octulosonate => CMP-3-deoxy-D-manno-octulosonate + Diphosphate in the cytoplasm. 3-deoxy-manno-octulosonate cytidylyltransferase (EC 2.7.7.38), encoded by TX77_RS09115. MetaNetX MNXR69298.
- CMP-3-deoxy-D-manno-octulosonate + KDO-lipid IV(A) <=> CMP + H+ + KDO(2)-lipid IV(A) in the cytoplasm. 3-deoxy-D-manno-octulosonic acid transferase (EC 2.4.99.13), encoded by TX77_RS09125. MetaNetX MNXR3620.
- Dodecanoyl-ACP (n-C12:0ACP) + KDO(2)-lipid IV(A) => acyl carrier protein + KDO(2)-lipid IV(A) with laurate in the cytoplasm. Endotoxin Synthesis (lauroyl transferase) (EC 2.3.1.-), encoded by TX77_RS02610 or TX77_RS09095. MetaNetX MNXR37169.
- KDO(2)-lipid IV(A) with laurate + Myristoyl-ACP (n-C14:0ACP) => acyl carrier protein + KDO(2)-lipid (A) in the cytoplasm. Endotoxin Synthesis (myristoyl transferase) (EC 2.3.1.-), no gene assigned. MetaNetX MNXR26675.
- ADP-L-glycero-D-manno-heptose + KDO(2)-lipid (A) => ADP + H+ + heptosyl-kdo2-lipidA in the cytoplasm. heptosyltransferase I (LPS core synthesis) (EC 2.4.1.-), encoded by TX77_RS07825. MetaNetX MNXR2941.
- ADP-L-glycero-D-manno-heptose + heptosyl-kdo2-lipidA => ADP + H+ + heptosyl-heptosyl-kdo2-lipidA in the cytoplasm. heptosyltransferase II (LPS core synthesis) (EC 2.4.1.-), encoded by TX77_RS07820. MetaNetX MNXR2942.
- ATP + heptosyl-heptosyl-kdo2-lipidA => ADP + H+ + phospho-heptosyl-heptosyl-kdo2-lipidA in the cytoplasm. LPS heptose kinase I (LPS core synthesis) (EC 2.7.1.166), no gene assigned. MetaNetX MNXR69227.
- ADP-L-glycero-D-manno-heptose + phospho-heptosyl-heptosyl-kdo2-lipidA => ADP + H+ + heptosyl-phospho-heptosyl-heptosyl-kdo2-lipidA in the cytoplasm. heptosyltransferase III (LPS core synthesis) (EC 2.4.1.-), no gene assigned. MetaNetX MNXR83108.
- ATP + heptosyl-phospho-heptosyl-heptosyl-kdo2-lipidA => ADP + H+ + phospho-heptosyl-phospho-heptosyl-heptosyl-kdo2-lipidA in the cytoplasm. LPS heptose kinase II (LPS core synthesis) (EC 2.7.1.167), no gene assigned. MetaNetX MNXR69228.
- CMP-3-deoxy-D-manno-octulosonate + phospho-heptosyl-phospho-heptosyl-heptosyl-kdo2-lipidA => CMP + H+ + kdo-phospho-heptosyl-phospho-heptosyl-heptosyl-kdo2-lipidA in the cytoplasm. 3-deoxy-D-manno-octulosonic acid transferase III (LPS core biosynthesis) (EC 2.4.99.12), no gene assigned. MetaNetX MNXR69478.
- dTDP-L-rhamnose + kdo-phospho-heptosyl-phospho-heptosyl-heptosyl-kdo2-lipidA => dTDP + H+ + inner core oligosaccharide lipid A (E coli) in the cytoplasm. rhamnosyltransferase I (LPS core biosynthesis) (EC 2.4.1.-), no gene assigned. MetaNetX MNXR94267.
- inner core oligosaccharide lipid A (E coli) + UDPglucose => glucosyl-inner core oligosaccharide lipid A + H+ + UDP in the cytoplasm. glucosyltransferase I (LPS core synthesis) (EC 2.4.1.-), no gene assigned. MetaNetX MNXR94192.
- glucosyl-inner core oligosaccharide lipid A + UDPglucose => galactosyl-glucosyl-inner core oligosaccharide lipid A + H+ + UDP in the cytoplasm. galactosyltransferase I (LPS core synthesis) (EC 2.4.1.-), no gene assigned. MetaNetX MNXR69104.
- galactosyl-glucosyl-inner core oligosaccharide lipid A + UDPglucose => glucosyl-galactosyl-glucosyl-inner core oligosaccharide lipid A + H+ + UDP in the cytoplasm. glucosyltransferase II (LPS core synthesis) (EC 2.4.1.-), no gene assigned. MetaNetX MNXR69158.
- glucosyl-galactosyl-glucosyl-inner core oligosaccharide lipid A + UDPglucose => glucosyl-glucosyl-galactosyl-glucosyl-inner core oligosaccharide lipid A + H+ + UDP in the cytoplasm. glucosyltransferase III (LPS core synthesis) (EC 2.4.1.-), no gene assigned. MetaNetX MNXR69159.
- ADP-L-glycero-D-manno-heptose + glucosyl-glucosyl-galactosyl-glucosyl-inner core oligosaccharide lipid A => ADP + core oligosaccharide lipid A + H+ in the cytoplasm. heptosyltransferase IV (LPS core synthesis) (EC 2.4.1.56), no gene assigned. MetaNetX MNXR83109.
- CMP-3-deoxy-D-manno-octulosonate + 2,3,23-Tetrakis(beta-hydroxymyristoyl)-D-glucosaminyl-1,6-beta-D-glucosamine 1,4-bisphosphate => CMP + H+ + KDO-lipid IV(A) in the cytoplasm. 3-deoxy-D-manno-octulosonic acid transferase (EC 2.4.99.12), encoded by TX77_RS09125. MetaNetX MNXR3619.
- Sedoheptulose 7-phosphate <=> D-Glycero-D-manno-heptose 7-phosphate in the cytoplasm. sedoheptulose 7-phosphate isomerase (reversible) (EC 5.3.1.-), no gene assigned. MetaNetX MNXR19002.
- ATP + D-Glycero-D-manno-heptose 7-phosphate => ADP + D-Glycero-D-manno-heptose 1,7-bisphosphate + H+ in the cytoplasm. D-glycero-D-manno-heptose 7-phosphate kinase (EC 2.7.1.167, 2.7.7.70), no gene assigned. MetaNetX MNXR58824.
- D-Glycero-D-manno-heptose 1,7-bisphosphate + H2O => D-Glycero-D-manno-heptose 1-phosphate + phosphate in the cytoplasm. D-glycero-D-manno-heptose 1,7-bisphosphate phosphatase (EC 3.1.3.82, 3.1.3.83), encoded by TX77_RS07830. MetaNetX MNXR2786.
- ATP + D-Glycero-D-manno-heptose 1-phosphate + H+ => ADP-D-glycero-D-manno-heptose + Diphosphate in the cytoplasm. D-glycero-D-manno-hepose 1-phosphate adenyltransferase (EC 2.7.1.167, 2.7.7.70), no gene assigned. MetaNetX MNXR74523.
- ADP-D-glycero-D-manno-heptose => ADP-L-glycero-D-manno-heptose in the cytoplasm. ADP-D-glycero-D-manno-heptose epimerase (EC 5.1.3.20), encoded by TX77_RS07835. MetaNetX MNXR74422.
- dTDP-4-dehydro-6-deoxy-L-mannose(2-) + H+ + NADPH <=> dTDP-L-rhamnose + NADP+ in the cytoplasm. dTDP-4-dehydrorhamnose reductase, reversible (EC 1.1.1.133), encoded by TX77_RS07315. MetaNetX MNXR69950.
- H2O + UDP-3-O-(3-hydroxytetradecanoyl)-N-acetylglucosamine => Acetate + UDP-3-O-(3-hydroxytetradecanoyl)-D-glucosamine in the cytoplasm. UDP-3-O-acetylglucosamine deacetylase (EC 3.5.1.108), encoded by TX77_RS09155. MetaNetX MNXR56025.
- (R)-3-Hydroxytetradecanoyl-[acyl-carrier protein] + UDP-3-O-(3-hydroxytetradecanoyl)-D-glucosamine => acyl carrier protein + H+ + UDP-2,3-bis(3-hydroxytetradecanoyl)glucosamine in the cytoplasm. UDP-3-O-(3-hydroxymyristoyl)glucosamine acyltransferase (EC 2.3.1.191), encoded by TX77_RS02615. MetaNetX MNXR38093.
- 2,3-Bis(3-hydroxytetradecanoyl)-beta-D-glucosaminyl 1-phosphate + UDP-2,3-bis(3-hydroxytetradecanoyl)glucosamine => H+ + Lipid A Disaccharide + UDP in the cytoplasm. Lipid A disaccaride synthase (EC 2.4.1.182), encoded by TX77_RS09135. MetaNetX MNXR55674.
- ATP + Lipid A Disaccharide => ADP + H+ + 2,3,23-Tetrakis(beta-hydroxymyristoyl)-D-glucosaminyl-1,6-beta-D-glucosamine 1,4-bisphosphate in the cytoplasm. Tetraacyldisaccharide 4kinase (EC 2.7.1.130), encoded by TX77_RS09120. MetaNetX MNXR5010.
- H2O + UDP-2,3-bis(3-hydroxytetradecanoyl)glucosamine => 2 H+ + 2,3-Bis(3-hydroxytetradecanoyl)-beta-D-glucosaminyl 1-phosphate + UMP in the cytoplasm. UDP-sugar hydrolase (EC 3.6.1.45), no gene assigned. MetaNetX MNXR5314.